Organism: Lotus japonicus
Source: MapMan bin assignment (PLAZA 5.0)

Genes assigned to this bin (9):
Lj1g0000731, Lj1g0004783, Lj2g0020206, Lj3g0000629, Lj4g0020189, Lj4g0026323, Lj6g0016095, Lj6g0021518, LjContig00049g0004241

MapMan bin: Solute transport > carrier-mediated transport > DMT superfamily > solute transporter (NIPA)
Identifier: 24.2.1.4
Parent bin: Solute transport > carrier-mediated transport > DMT superfamily
